Organism: Mus musculus (translated from human by orthology)
Evidence: text mining, prediction, high-throughput screens or automatic expansion of pathway diagrams; not curated as such by hand

Text-mined or predicted regulation:
Transcription factors without a cited paper, each regulates transcription of [this gene product]: Cebpa, Ctcf, Fos, Foxa1, Gata3, Hnf4a, Stat1, Tfap2c [PAZAR, DoRothEA confidence D]; Myc, Usf1, Usf2 [RegNetwork, TRED, DoRothEA confidence D]

Target: B4galnt2
Identifier: Q09199
Protein name: Beta-1,4 N-acetylgalactosaminyltransferase 2